Organism: Lysinibacter cavernae. Proteins placed by automatic annotation (unreviewed entries).

Sub-pathway: D-alanine from L-alanine
Step 1 of 1: alanine racemase (EC 5.1.1.1). Genes: FHX76_002065 (A0A7X5R229)
  L-alanine = D-alanine [RHEA:20249]

Pathway: D-alanine biosynthesis (amino-acid biosynthesis) in Lysinibacter cavernae.
